Organism: Desmospora activa DSM 45169. Proteins placed by automatic annotation (unreviewed entries).

Sub-pathway: GMP from XMP (L-Gln route)
Step 1 of 1: GMP synthase (glutamine-hydrolyzing) (EC 6.3.5.2). Genes: guaA (C8J48_3517, A0A2T4Z0E3)
  XMP + L-glutamine + ATP + H2O = GMP + L-glutamate + AMP + diphosphate + 2 H(+) [RHEA:11680]

Pathway: GMP biosynthesis (purine metabolism) in Desmospora activa DSM 45169.
